Organism: Lysinibacillus sphaericus DSM 28, genome GCF_002982115.1 (Bacilli); 10 of 12 orthologous groups of one pathway present.

- MetL1, Aspartate kinase (COG0527; EC 2.7.2.4): LS41612_RS06770 (WP_024363276.1, 409 aa), LS41612_RS10230 (WP_024360964.1, 452 aa)
  L-aspartate + ATP = 4-phospho-L-aspartate + ADP
- Asd, Aspartate-semialdehyde dehydrogenase (COG0136; EC 1.2.1.11): LS41612_RS17535 (WP_024361978.1, 345 aa)
  L-aspartate 4-semialdehyde + phosphate + NADP(+) = 4-phospho-L-aspartate + NADPH + H(+)
- DapA, 4-hydroxy-tetrahydrodipicolinate synthase (COG0329; EC 4.3.3.7): LS41612_RS12370 (WP_024361752.1, 265 aa), LS41612_RS14375 (WP_024363463.1, 303 aa), LS41612_RS17530 (WP_024361977.1, 299 aa)
  L-aspartate 4-semialdehyde + pyruvate = (2S,4S)-4-hydroxy-2,3,4,5-tetrahydrodipicolinate + H2O + H(+)
- DapB, 4-hydroxy-tetrahydrodipicolinate reductase (COG0289; EC 1.17.1.8): LS41612_RS15485 (WP_024364256.1, 265 aa)
  (1) (S)-2,3,4,5-tetrahydrodipicolinate + NAD(+) + H2O = (2S,4S)-4-hydroxy-2,3,4,5-tetrahydrodipicolinate + NADH + H(+). (2) (S)-2,3,4,5-tetrahydrodipicolinate + NADP(+) + H2O = (2S,4S)-4-hydroxy-2,3,4,5-tetrahydrodipicolinate + NADPH + H(+)
- AbgB, N-acetyldiaminopimelate deacetylase (COG1473; EC 3.5.1.47): LS41612_RS00780 (WP_024364433.1, 389 aa), LS41612_RS02255 (WP_024361374.1, 375 aa), LS41612_RS04130 (WP_024362287.1, 386 aa), LS41612_RS11665 (WP_024361617.1, 393 aa), LS41612_RS14515 (WP_024363436.1, 407 aa), LS41612_RS14525 (WP_024363434.1, 371 aa), LS41612_RS18635 (WP_024362190.1, 397 aa), LS41612_RS20385 (WP_024362835.1, 396 aa), LS41612_RS20950 (WP_024362725.1, 370 aa)
  N-acetyl-(2S,6S)-2,6-diaminopimelate + H2O = (2S,6S)-2,6-diaminopimelate + acetate
- LysA, Diaminopimelate decarboxylase (COG0019; EC 4.1.1.20): LS41612_RS01660 (WP_024364020.1, 405 aa), LS41612_RS09305 (WP_024361144.1, 379 aa), LS41612_RS16700 (WP_024361499.1, 439 aa)
  meso-2,6-diaminopimelate + H(+) = L-lysine + CO2
- ARO8, 2-aminoadipate aminotransferase (COG1167; EC 2.6.1.39): LS41612_RS00065 (WP_024362935.1, 476 aa), LS41612_RS01820 (WP_024360824.1, 463 aa), LS41612_RS09400 (WP_024361126.1, 387 aa), LS41612_RS09405 (WP_024361125.1, 467 aa), LS41612_RS12175 (WP_024361717.1, 476 aa), LS41612_RS12665 (WP_024361811.1, 475 aa), LS41612_RS13430 (WP_024363648.1, 467 aa), LS41612_RS15165 (WP_029747294.1, 485 aa), LS41612_RS16075 (WP_024362417.1, 472 aa), LS41612_RS21525 (WP_024360868.1, 455 aa)
  L-2-aminoadipate + 2-oxoglutarate = 2-oxoadipate + L-glutamate
- LysX, LysW-2-aminoadipate ligase (COG0189; EC 6.3.2.43): LS41612_RS01630 (WP_024364026.1, 334 aa)
  [amino-group carrier protein]-C-terminal-L-glutamate + L-2-aminoadipate + ATP = [amino-group carrier protein]-C-terminal-N-(1,4-dicarboxybutan-1-yl)-L-glutamine + ADP + phosphate + H(+)
- Lys2b, 2-aminoadipate reductase (COG3320; EC 1.2.1.31): LS41612_RS02780 (WP_024363939.1, 1058 aa), LS41612_RS19045 (WP_024362271.1, 361 aa)
  (1) (S)-2-amino-6-oxohexanoate + NADP(+) + H2O = L-2-aminoadipate + NADPH + 2 H(+). (2) (S)-2-amino-6-oxohexanoate + NAD(+) + H2O = L-2-aminoadipate + NADH + 2 H(+)
- Saccharopine reductase, EC 1.5.1.10 (COG1748): LS41612_RS09310 (WP_024361143.1, 409 aa), LS41612_RS20790 (WP_024362757.1, 390 aa)
Not found in this genome: DapD (COG2171), DapF (COG0253)

Pathway or system: Lysine biosynthesis.
